# Chromatin organisation > post-translational histone modification > PRC1 bifunctional histone ubiquitination and methylation reader complex > associated factors > regulatory protein (VAL)

Organism: Ceratophyllum demersum
Source: MapMan bin assignment (PLAZA 5.0)

Genes assigned to this bin (4):
CDE01G0299, CDE02G3371, CDE07G1254, CDE12G0748

Identifier: 12.3.6.2.3
Parent bin: Chromatin organisation > post-translational histone modification > PRC1 bifunctional histone ubiquitination and methylation reader complex > associated factors
